Cationic antimicrobial peptide (CAMP) resistance - Leuconostoc gasicomitatum
KEGG pathway lgs01503
Organism: Leuconostoc gasicomitatum (Prokaryotes > Bacteria > Bacilli > Leuconostoc)
Derived from the reference map by orthology, which does not show that the pathway is active here.
Class: Human Diseases > Drug resistance: antimicrobial

## Interactions and regulation (reference wiring, genes placed by orthology)
Key: -> activation, -| inhibition, => induced expression, =| repressed expression, --- binding, -+- dissociation, ..> indirect effect, -/- lost interaction, ... state change.
dltD --- dltB
dltC --- D-Alanine

## Genes
lytH (LEGAS_1086): N-acetylmuramoyl-L-alanine amidase [K01448; EC 3.5.1.28]
htrA1 (LEGAS_0312): Serine protease HtrA [K04771; EC 3.4.21.107]
htrA2 (LEGAS_0381): Serine protease HtrA [K04771; EC 3.4.21.107]
ppiB2 (LEGAS_1230): Peptidyl-prolyl cis-trans isomerase, secreted [K03767; EC 5.2.1.8]
dltA (LEGAS_0676): D-alanine-activating enzyme [K03367; EC 6.1.1.13]
dltB (LEGAS_0677): protein DltB [K03739]
dltC (LEGAS_0678): D-alanyl carrier protein [K14188; EC 6.1.1.13]
dltD (LEGAS_0679): D-alanyl transfer protein DltD [K03740]
mprF (LEGAS_1432): Probable lysylphosphatidylglycerol synthetase [K14205; EC 2.3.2.3]
